# Biosynthesis of various plant secondary metabolites - Sulfurimonas xiamenensis
KEGG pathway suln00999
Organism: Sulfurimonas xiamenensis (Prokaryotes > Bacteria > Campylobacterota > Sulfurimonas)
The steps and any description are KEGG's general ones. This genome's genes are matched to them by orthology.
Only part of this genome's gene assignments is listed here.
Class: Metabolism > Biosynthesis of other secondary metabolites

Reactions:
* L-Methionine => S-Adenosyl-L-methionine. Orthophosphate + Diphosphate + S-Adenosyl-L-methionine <=> ATP + L-Methionine + H2O (R00177, EC 2.5.1.6). Catalysed by S-adenosylmethionine synthetase: FJR47_06885, FJR47_08120.
* 3-Dehydroshikimate => 3,5-Dehydroshikimate. 3-Dehydroshikimate + NADP+ <=> 3,5-Dehydroshikimate + NADPH + H+ (R12885, EC 1.1.1.25). Catalysed by shikimate dehydrogenase: FJR47_05885.
